KBase model GCF_000219355.1: Purine metabolism
Organism: Candidatus Midichloria mitochondrii IricVA
26 reactions and 7 genes.
The model file names no subsystems; reactions are grouped by the subsystem or pathway that their identifiers have in BiGG, VMH, KEGG or MetaCyc, so a group may be only a fragment of its pathway.

1. guanosine-3',5'-bis(diphosphate) 3'-diphosphohydrolase, EC 3.1.7.2
   H2O + Guanosine 3',5'-bis(diphosphate) -> PPi + GDP  (cytosol)
   Genes: MIDI_RS03060

2. ATP:AMP phosphotransferase, EC 2.7.4.3
   ATP + AMP + H+ <-> 2 ADP  (cytosol)
   Genes: MIDI_RS00215

3. rxn04457
   5-Hydroxy-2-oxo-4-ureido-2,5-dihydro-1H-imidazole-5-carboxylate -> CO2 + (R)-Allantoin  (cytosol)

4. ATP:GDP phosphotransferase, EC 2.7.4.6
   ATP + GDP <-> ADP + GTP  (cytosol)
   Genes: MIDI_RS00485

5. ATP:(d)GMP phosphotransferase, EC 2.7.4.12, 2.7.4.8
   ATP + H+ + dGMP <-> ADP + dGDP  (cytosol)
   Genes: MIDI_RS00955

6. ATP:dGDP phosphotransferase, EC 2.7.4.6
   ATP + dGDP <-> ADP + dGTP  (cytosol)
   Genes: MIDI_RS00485

7. dGTP triphosphohydrolase, EC 3.1.5.1
   H2O + dGTP <-> Deoxyguanosine + Triphosphate  (cytosol)
   Genes: MIDI_RS03230

8. ATP:IDP phosphotransferase, EC 2.7.4.6
   ATP + IDP <-> ADP + ITP  (cytosol)
   Genes: MIDI_RS00485

9. 2'-Deoxyadenosine 5'-diphosphate:oxidized-thioredoxin 2'-oxidoreductase, EC 1.17.4.1
   ADP + trdrd -> H2O + dADP + trdox  (cytosol)
   Genes: MIDI_RS02415 or MIDI_RS01800

10. ATP:dAMP phosphotransferase, EC 2.7.4.11, 2.7.4.3
   ATP + H+ + dAMP <-> ADP + dADP  (cytosol)
   Genes: MIDI_RS00215

11. ATP:dADP phosphotransferase, EC 2.7.4.6
   ATP + dADP <-> ADP + dATP  (cytosol)
   Genes: MIDI_RS00485

12. ATP:GTP 3'-diphosphotransferase, EC 2.7.6.5
   ATP + GTP <-> AMP + 2 H+ + Guanosine 5'-triphosphate,3'-diphosphate  (cytosol)
   Genes: MIDI_RS03060

13. 2'-Deoxyguanosine 5'-diphosphate:oxidized-thioredoxin 2'-oxidoreductase, EC 1.17.4.1
   GDP + trdrd -> H2O + dGDP + trdox  (cytosol)
   Genes: MIDI_RS02415 or MIDI_RS01800

14. Ribose-5-phosphate:ammonia ligase (ADP-forming), EC 6.3.4.7
   ATP + NH3 + ribose-5-phosphate -> ADP + Phosphate + H+ + 5-Phosphoribosylamine  (cytosol)

15. 5-Phospho-D-ribosylamine:glycine ligase (ADP-forming), EC 6.3.4.13
   ATP + Glycine + 5-Phosphoribosylamine -> ADP + Phosphate + H+ + GAR  (cytosol)

16. 10-Formyltetrahydrofolate:5'-phosphoribosylglycinamide formyltransferase, EC 2.1.2.2
   10-Formyltetrahydrofolate + GAR -> H+ + Tetrahydrofolate + N-Formyl-GAR  (cytosol)

17. 5'-Phosphoribosylformylglycinamide:L-glutamine amido-ligase (ADP-forming), EC 6.3.5.3
   H2O + ATP + L-Glutamine + N-Formyl-GAR -> ADP + Phosphate + L-Glutamate + H+ + 5'-Phosphoribosylformylglycinamidine  (cytosol)

18. 2-(Formamido)-N1-(5-phosphoribosyl)acetamidine cyclo-ligase (ADP-forming), EC 6.3.3.1
   ATP + 5'-Phosphoribosylformylglycinamidine -> ADP + Phosphate + H+ + AIR  (cytosol)

19. (S)-ureidoglycolate amidohydrolase (decarboxylating), EC 3.5.1.116, 3.5.3.19
   CO2 + 2 NH3 + Glyoxalate -> H2O + 2 H+ + Ureidoglycolate  (cytosol)

20. xanthine:NAD+ oxidoreductase, EC 1.1.1.204, 1.17.1.4
   NADH + H+ + Urate -> H2O + NAD + XAN  (cytosol)

21. hypoxanthine:NAD+ oxidoreductase, EC 1.17.1.4
   NADH + H+ + XAN -> H2O + NAD + HYXN  (cytosol)

22. 5'-Inosinate phosphoribohydrolase, EC 3.2.2.12
   ribose-5-phosphate + HYXN -> H2O + IMP  (cytosol)

23. AMP aminohydrolase, EC 3.5.4.17, 3.5.4.6
   NH3 + IMP -> H2O + AMP + H+  (cytosol)

24. XMP:pyrophosphate phosphoribosyltransferase, EC 2.4.2.22, 2.4.2.8
   PRPP + XAN -> PPi + H+ + XMP  (cytosol)

25. Xanthosine-5'-phosphate:L-glutamine amido-ligase (AMP-forming), EC 6.3.5.2
   H2O + ATP + L-Glutamine + XMP -> PPi + AMP + L-Glutamate + 3 H+ + GMP  (cytosol)

26. ATP:GMP phosphotransferase, EC 2.7.4.8
   ATP + H+ + GMP <-> ADP + GDP  (cytosol)
   Genes: MIDI_RS00955